MapMan bin: Protein homeostasis > ubiquitin-proteasome system > ubiquitin-fold protein conjugation > UFM conjugation > UFM-activating E1 protein
Species: Spirodela polyrhiza
Database: MapMan bin assignment (MapMan store resource 545)
Identifier: 19.2.2.6.2
Parent bin: Protein homeostasis > ubiquitin-proteasome system > ubiquitin-fold protein conjugation > UFM conjugation

Genes assigned to this bin (1):
- spipo13g0026100
